Organism: Methylogaea oryzae. Proteins placed by automatic annotation (unreviewed entries).

Sub-pathway: protein N(6)-(lipoyl)lysine from octanoyl-[acyl-carrier-protein]
Step 1 of 2: lipoyl(octanoyl) transferase (EC 2.3.1.181). Genes: lipB (MoryE10_24690, A0A8D5AHV9)
  octanoyl-[ACP] + L-lysyl-[protein] = N(6)-octanoyl-L-lysyl-[protein] + holo-[ACP] + H(+) [RHEA:17665]
Step 2 of 2: lipoyl synthase (EC 2.8.1.8). Genes: lipA (MoryE10_24140, A0A8D4VPS7)
  [[Fe-S] cluster scaffold protein carrying a second [4Fe-4S](2+) cluster] + N(6)-octanoyl-L-lysyl-[protein] + 2 oxidized [2Fe-2S]-[ferredoxin] + 2 S-adenosyl-L-methionine + 4 H(+) = [[Fe-S] cluster scaffold protein] + N(6)-[(R)-dihydrolipoyl]-L-lysyl-[protein] + 4 Fe(3+) + 2 hydrogen sulfide + 2 5'-deoxyadenosine + 2 L-methionine + 2 reduced [2Fe-2S]-[ferredoxin] [RHEA:16585]

Pathway: protein lipoylation via endogenous pathway (protein modification) in Methylogaea oryzae.
